Pathway: Bacterial secretion system - Candidatus Marifrigoribacter sp. Uisw_064
KEGG pathway maui03070
Organism: Candidatus Marifrigoribacter sp. Uisw_064 (Prokaryotes > Bacteria > Bacteroidota > Marifrigoribacter)
The steps and any description are KEGG's general ones. This genome's genes are matched to them by orthology.
Only part of this genome's gene assignments is listed here.
Class: Environmental Information Processing > Membrane transport

Genes
secG (ABXT64_07615): preprotein translocase subunit SecG [K03075]
ftsY (ABXT64_09700): fused signal recognition particle receptor [K03110]
